A KEGG organism pathway
Organism: Coccidioides posadasii (Eukaryotes > Fungi > Ascomycetes > Eurotiomycetes)
Projected from a reference pathway through KEGG orthologs, so not all of it need apply to this organism.

Reaction sequence 1
(1) L-Glutamate => gamma-L-Glutamyl-L-cysteine. ATP + L-Glutamate + L-Cysteine <=> ADP + Orthophosphate + gamma-L-Glutamyl-L-cysteine (R00894, EC 6.3.2.2). Catalysed by glutamate---cysteine ligase catalytic subunit: CPC735_060490; glutamate---cysteine ligase regulatory subunit: CPC735_060080.
(2) gamma-L-Glutamyl-L-cysteine => Glutathione. ATP + gamma-L-Glutamyl-L-cysteine + Glycine <=> ADP + Orthophosphate + Glutathione (R00497, EC 6.3.2.3). Catalysed by glutathione synthase: CPC735_025830.

Further reactions
5-Oxoproline => L-Glutamate. ATP + 5-Oxoproline + 2 H2O <=> ADP + Orthophosphate + L-Glutamate (R00251, EC 3.5.2.9). Catalysed by 5-oxoprolinase (ATP-hydrolysing): CPC735_053870.
NADPH + Glutathione disulfide => NADP+ + Glutathione. 2 Glutathione + NADP+ <=> Glutathione disulfide + NADPH + H+ (R00115, EC 1.8.1.7). Catalysed by glutathione reductase (NADPH): CPC735_010570.
Glutathione => Cys-Gly + L-Glutamate. Glutathione + H2O <=> Cys-Gly + L-Glutamate (R00494, EC 3.4.19.13). Catalysed by gamma-glutamyltranspeptidase / glutathione hydrolase: CPC735_045490, CPC735_024310.
Cys-Gly => Glycine + L-Cysteine. Cys-Gly + H2O <=> L-Cysteine + Glycine (R00899, EC 3.4.13.-). Catalysed by Cys-Gly metallodipeptidase DUG1: CPC735_044830.
Glutathione + L-Amino acid => (5-L-Glutamyl)-L-amino acid + Cys-Gly. Glutathione + L-Amino acid <=> Cys-Gly + (5-L-Glutamyl)-L-amino acid (R01262, EC 2.3.2.2). Catalysed by gamma-glutamyltranspeptidase / glutathione hydrolase: CPC735_045490, CPC735_024310.
RX + Glutathione => R-S-Glutathione. RX + Glutathione <=> Halide + R-S-Glutathione (R03522, EC 2.5.1.18). Catalysed by glutathione S-transferase: CPC735_005420, CPC735_000280, CPC735_055250, CPC735_054540, CPC735_040790, CPC735_050230, CPC735_060140, CPC735_048610.
R-S-Glutathione => R-S-Cysteinylglycine + L-Glutamate. R-S-Glutathione + H2O <=> R-S-Cysteinylglycine + L-Glutamate (R03916, EC 2.3.2.2). Catalysed by gamma-glutamyltranspeptidase / glutathione hydrolase: CPC735_045490, CPC735_024310.
R-S-Cysteinylglycine => S-Substituted L-cysteine + Glycine. R-S-Cysteinylglycine + H2O <=> S-Substituted L-cysteine + Glycine (R04951, EC 3.4.13.-). Catalysed by Cys-Gly metallodipeptidase DUG1: CPC735_044830.
Glutathione <=> Cys-Gly + 5-Oxoproline (R11861, EC 4.3.2.7). Catalysed by glutathione-specific gamma-glutamylcyclotransferase: CPC735_042970.
Glutathione => Glutathione disulfide. 2 Glutathione + ROOH <=> Glutathione disulfide + H2O + ROH (R12578, EC 1.11.1.27). Catalysed by glutaredoxin/glutathione-dependent peroxiredoxin: CPC735_063800.
Tryparedoxin => Tryparedoxin disulfide. 2'-Deoxyribonucleoside diphosphate + Tryparedoxin disulfide + H2O <=> Ribonucleoside diphosphate + Tryparedoxin (R08363, EC 1.17.4.1). Catalysed by ribonucleoside-diphosphate reductase subunit M1: CPC735_003070; ribonucleoside-diphosphate reductase subunit M2: CPC735_017260.
Trypanothione => Trypanothione disulfide. 2'-Deoxyribonucleoside diphosphate + Trypanothione disulfide + H2O <=> Ribonucleoside diphosphate + Trypanothione (R08364, EC 1.17.4.1). Catalysed by ribonucleoside-diphosphate reductase subunit M1: CPC735_003070; ribonucleoside-diphosphate reductase subunit M2: CPC735_017260.
NADP+ => NADPH. Isocitrate + NADP+ <=> 2-Oxoglutarate + CO2 + NADPH + H+ (R00267, EC 1.1.1.42). Catalysed by isocitrate dehydrogenase: CPC735_042850.
NADP+ => NADPH. 6-Phospho-D-gluconate + NADP+ <=> D-Ribulose 5-phosphate + CO2 + NADPH + H+ (R01528, EC 1.1.1.44). Catalysed by 6-phosphogluconate dehydrogenase: CPC735_052290.
NADP+ => NADPH. beta-D-Glucose 6-phosphate + NADP+ <=> D-Glucono-1,5-lactone 6-phosphate + NADPH + H+ (R02736, EC 1.1.1.363, 1.1.1.49). Catalysed by glucose-6-phosphate 1-dehydrogenase: CPC735_042930.
L-Ornithine => Putrescine. L-Ornithine <=> Putrescine + CO2 (R00670, EC 4.1.1.17). Catalysed by ornithine decarboxylase: CPC735_063190, CPC735_019120.
Putrescine => Spermidine. S-Adenosylmethioninamine + Putrescine <=> 5'-Methylthioadenosine + Spermidine (R01920, EC 2.5.1.16). Catalysed by spermidine synthase: CPC735_024100.
Cadaverine => Aminopropylcadaverine. S-Adenosylmethioninamine + Cadaverine <=> 5'-Methylthioadenosine + Aminopropylcadaverine (R08359, EC 2.5.1.16). Catalysed by spermidine synthase: CPC735_024100.

Name of this pathway: Glutathione metabolism - Coccidioides posadasii
KEGG pathway cpw00480
Class: Metabolism > Metabolism of other amino acids

Modules complete in this genome
Glutathione biosynthesis, glutamate => glutathione (M00118)
